Organism: Labedella populi. Proteins placed by automatic annotation (unreviewed entries).

Sub-pathway: L-histidine from 5-phospho-alpha-D-ribose 1-diphosphate
Step 1 of 9: ATP phosphoribosyltransferase (EC 2.4.2.17). Genes: hisG (ELQ92_10300, A0A3S3ZKA0)
  1-(5-phospho-beta-D-ribosyl)-ATP + diphosphate = 5-phospho-alpha-D-ribose 1-diphosphate + ATP [RHEA:18473]
Step 2 of 9: phosphoribosyl-ATP diphosphatase (EC 3.6.1.31). Genes: hisE (ELQ92_10305, A0A3S4AJD8)
  1-(5-phospho-beta-D-ribosyl)-ATP + H2O = 1-(5-phospho-beta-D-ribosyl)-5'-AMP + diphosphate + H(+) [RHEA:22828]
Step 3 of 9: phosphoribosyl-AMP cyclohydrolase (EC 3.5.4.19); phosphoribosyl-ATP diphosphatase (EC 3.6.1.31). Genes: hisI (ELQ92_10290, A0A3S4A6B8)
  1-(5-phospho-beta-D-ribosyl)-5'-AMP + H2O = 1-(5-phospho-beta-D-ribosyl)-5-[(5-phospho-beta-D-ribosylamino)methylideneamino]imidazole-4-carboxamide [RHEA:20049]
  1-(5-phospho-beta-D-ribosyl)-ATP + H2O = 1-(5-phospho-beta-D-ribosyl)-5'-AMP + diphosphate + H(+) [RHEA:22828]
Step 4 of 9: 1-(5-phosphoribosyl)-5-[(5-phosphoribosylamino)methylideneamino]imidazole-4-carboxamide isomerase (EC 5.3.1.16). Genes: priA (ELQ92_15490, A0A3S3ZHB3)
  1-(5-phospho-beta-D-ribosyl)-5-[(5-phospho-beta-D-ribosylamino)methylideneamino]imidazole-4-carboxamide = 5-[(5-phospho-1-deoxy-D-ribulos-1-ylimino)methylamino]-1-(5-phospho-beta-D-ribosyl)imidazole-4-carboxamide [RHEA:15469]
Step 5 of 9: imidazole glycerol-phosphate synthase (EC 4.3.2.10). Genes: hisF (ELQ92_10295, A0A3S4C2E2)
  5-[(5-phospho-1-deoxy-D-ribulos-1-ylimino)methylamino]-1-(5-phospho-beta-D-ribosyl)imidazole-4-carboxamide + L-glutamine = D-erythro-1-(imidazol-4-yl)glycerol 3-phosphate + 5-amino-1-(5-phospho-beta-D-ribosyl)imidazole-4-carboxamide + L-glutamate + H(+) [RHEA:24793]
Step 5 of 9: imidazole glycerol-phosphate synthase (EC 4.3.2.10); glutaminase (EC 3.5.1.2). Genes: hisH (ELQ92_15485, A0A3S5CGU7)
  5-[(5-phospho-1-deoxy-D-ribulos-1-ylimino)methylamino]-1-(5-phospho-beta-D-ribosyl)imidazole-4-carboxamide + L-glutamine = D-erythro-1-(imidazol-4-yl)glycerol 3-phosphate + 5-amino-1-(5-phospho-beta-D-ribosyl)imidazole-4-carboxamide + L-glutamate + H(+) [RHEA:24793]
  L-glutamine + H2O = L-glutamate + NH4(+) [RHEA:15889]
Step 6 of 9: imidazoleglycerol-phosphate dehydratase (EC 4.2.1.19). Genes: hisB (ELQ92_15480, A0A3S4DSY9)
  D-erythro-1-(imidazol-4-yl)glycerol 3-phosphate = 3-(imidazol-4-yl)-2-oxopropyl phosphate + H2O [RHEA:11040]
Step 7 of 9: histidinol-phosphate transaminase (EC 2.6.1.9). Genes: hisC (ELQ92_15475, A0A3S4AAV5)
  L-histidinol phosphate + 2-oxoglutarate = 3-(imidazol-4-yl)-2-oxopropyl phosphate + L-glutamate [RHEA:23744]
Step 9 of 9: histidinol dehydrogenase (EC 1.1.1.23). Genes: hisD (ELQ92_09725, A0A3S4DX46)
  L-histidinol + 2 NAD(+) + H2O = L-histidine + 2 NADH + 3 H(+) [RHEA:20641]

Not placed at a step:
Other members. Genes: hisD (ELQ92_07510, A0A444QD30)

Pathway: L-histidine biosynthesis (amino-acid biosynthesis) in Labedella populi.
